EMBL GEMs Candidimonas bauzanensis CGMCC 1 10190: Central Metabolism
Organism: Candidimonas bauzanensis CGMCC 1 10190
7 reactions and 9 genes.
The model file names no subsystems; reactions are grouped by the subsystem or pathway that their identifiers have in BiGG, VMH, KEGG or MetaCyc, so a group may be only a fragment of its pathway.

- FAD + Glycerol 3-phosphate → Dihydroxyacetone phosphate + FADH2 in the cytosol. Glycerol-3-phosphate dehydrogenase (FAD) (EC 1.1.99.5), encoded by WP_073104094.1 or WP_073106418.1.
- H+ + NADPH + Succinic semialdehyde ⇌ Gamma-hydroxybutyrate + NADP+ in the cytosol. Gamma-hydroxybutyrate dehydrogenase (NADPH) (EC 1.1.1.-, 1.1.1.), encoded by WP_084135734.1.
- Gamma-hydroxybutyrate + Succinyl-CoA ⇌ Succinate + 4-Hydroxybutanoyl-CoA in the cytosol. 3-oxoacid CoA-transferase (Succinyl-CoA: 4-hydroxybutanoate), no gene assigned.
- Butanoyl-CoA ⇌ Isobutyryl-CoA in the cytosol. Isobutyryl-CoA mutase (EC 5.4.99.13), encoded by WP_073104134.1 and WP_073104136.1.
- Myo-Inositol + NAD+ → H+ + NADH + 2-Inosose in the cytosol. Inositol 2-dehydrogenase (EC 1.1.1.18), encoded by WP_073105747.1.
- Acetoacetate + Succinyl-CoA → Acetoacetyl-CoA + Succinate in the cytosol. 3-oxoacid CoA-transferase (Succinyl-CoA: acetoacetate) (EC 2.8.3.5), encoded by WP_073108944.1 or WP_073108947.1 or (WP_073108944.1 and WP_073108947.1).
- Vinylacetyl-CoA ⇌ Crotonoyl-CoA in the cytosol. Vinylacetyl-CoA Delta-isomerase (EC 5.3.3.3), encoded by WP_073101940.1.